Chemical carcinogenesis - DNA adducts - Myotis myotis (greater mouse-eared bat)
KEGG pathway mmyo05204
Organism: Myotis myotis (greater mouse-eared bat) (Eukaryotes > Animals > Mammals > Chiroptera)
Genes are placed on KEGG's reference pathway by orthology. The organism may not use every step.
Class: Human Diseases > Cancer: overview

## Genes
118676368: carbonyl reductase [NADPH] 1-like isoform X1 [K00079; EC 1.1.1.184, 1.1.1.189, 1.1.1.197]
118676559: carbonyl reductase [NADPH] 1-like [K00079; EC 1.1.1.184, 1.1.1.189, 1.1.1.197]
118676891: carbonyl reductase [NADPH] 1 [K00079; EC 1.1.1.184, 1.1.1.189, 1.1.1.197]
118651804: arylamine N-acetyltransferase 1 [K00622; EC 2.3.1.5]
118651805: arylamine N-acetyltransferase 1-like [K00622; EC 2.3.1.5]
118651806: arylamine N-acetyltransferase 1-like [K00622; EC 2.3.1.5]
118652085: arylamine N-acetyltransferase 1-like [K00622; EC 2.3.1.5]
STPG2 (118659786): LOW QUALITY PROTEIN: sperm-tail PG-rich repeat-containing protein 2 [K00699; EC 2.4.1.17]
118661312: UDP-glucuronosyltransferase 1A3-like isoform X1 [K00699; EC 2.4.1.17]
118661314: UDP-glucuronosyltransferase 1-6-like [K00699; EC 2.4.1.17]
118664370: UDP-glucuronosyltransferase 2A1-like [K00699; EC 2.4.1.17]
UGT2B4 (118669453): UDP-glucuronosyltransferase 2B4 isoform X1 [K00699; EC 2.4.1.17]
118669509: UDP-glucuronosyltransferase 2B31-like [K00699; EC 2.4.1.17]
MGST1 (118650895): microsomal glutathione S-transferase 1 [K00799; EC 2.5.1.18]
118655504: glutathione S-transferase theta-1 isoform X1 [K00799; EC 2.5.1.18]
118655505: glutathione S-transferase theta-2B-like [K00799; EC 2.5.1.18]
118655507: glutathione S-transferase theta-4-like [K00799; EC 2.5.1.18]
118655524: glutathione S-transferase theta-3-like [K00799; EC 2.5.1.18]
MGST2 (118659150): microsomal glutathione S-transferase 2 isoform X1 [K00799; EC 2.5.1.18]
118660224: glutathione S-transferase A4-like isoform X1 [K00799; EC 2.5.1.18]
118660225: glutathione S-transferase A4 isoform X1 [K00799; EC 2.5.1.18]
118660338: glutathione S-transferase A2-like isoform X1 [K00799; EC 2.5.1.18]
118660339: glutathione S-transferase A2 isoform X1 [K00799; EC 2.5.1.18]
118660483: glutathione S-transferase A2-like isoform X1 [K00799; EC 2.5.1.18]
118660484: glutathione S-transferase A1-like isoform X1 [K00799; EC 2.5.1.18]
GSTO1 (118669765): glutathione S-transferase omega-1 [K00799; EC 2.5.1.18]
GSTO2 (118669766): glutathione S-transferase omega-2 [K00799; EC 2.5.1.18]
MGST3 (118673065): microsomal glutathione S-transferase 3 [K00799; EC 2.5.1.18]
GSTM3 (118673257): glutathione S-transferase Mu 3 isoform X1 [K00799; EC 2.5.1.18]
118673261: glutathione S-transferase Mu 1 isoform X1 [K00799; EC 2.5.1.18]
118655653: sulfotransferase 1A1 [K01014; EC 2.8.2.1]
SULT1A3 (118655655): sulfotransferase 1A3 [K01014; EC 2.8.2.1]
EPHX1 (118678977): epoxide hydrolase 1 [K01253; EC 3.3.2.9]
HPGDS (118655408): hematopoietic prostaglandin D synthase [K04097; EC 5.3.99.2, 2.5.1.18]
118675915: cytochrome P450 1A1 [K07408; EC 1.14.14.1]
118675919: LOW QUALITY PROTEIN: cytochrome P450 1A2 [K07409; EC 1.14.14.1]
118669092: cytochrome P450 1B1 [K07410; EC 1.14.14.1]
118669861: cytochrome P450 2C44-like isoform X1 [K07413; EC 1.14.14.1]
118669862: cytochrome P450 2C44-like [K07413; EC 1.14.14.1]
118669933: cytochrome P450 2C21-like [K07413; EC 1.14.14.1]
118669936: cytochrome P450 2C18-like [K07413; EC 1.14.14.1]
118669676: cytochrome P450 2E1 [K07415; EC 1.14.14.-]
118656485: cytochrome P450 3A12-like isoform X1 [K07424; EC 1.14.14.1]
118656498: cytochrome P450 3A12-like isoform X1 [K07424; EC 1.14.14.1]
118662413: cytochrome P450 3A12-like isoform X1 [K07424; EC 1.14.14.1]
118655128: bile salt sulfotransferase-like [K11822; EC 2.8.2.14]
118655129: bile salt sulfotransferase-like [K11822; EC 2.8.2.14]
SULT2A1 (118657508): bile salt sulfotransferase [K11822; EC 2.8.2.14]
PTGS2 (118673371): prostaglandin G/H synthase 2 [K11987; EC 1.14.99.1]
GSTK1 (118666313): glutathione S-transferase kappa 1 [K13299; EC 2.5.1.18]
HSD11B1L (118658804): hydroxysteroid 11-beta-dehydrogenase 1-like protein isoform X1 [K15680; EC 1.1.1.146]
HSD11B1 (118673043): corticosteroid 11-beta-dehydrogenase isozyme 1 isoform X1 [K15680; EC 1.1.1.146]
GSTP1 (118665212): glutathione S-transferase P [K23790; EC 2.5.1.18]
